One subsystem of AGORA2 Lachnospiraceae nov ERR1022389, a genome-scale metabolic model of Lachnospiraceae nov ERR1022389, version 2.01: 7 reactions and 10 genes.
Reactions are grouped by the subsystem they have in other AGORA2 strains.

- L-alanine ⇌ D-alanine in the cytoplasm. Alanine Racemase (EC 5.1.1.1), encoded by ERR1022389.contigs.RAST.CDS.2059.
- 2 D-alanine + ATP → ADP + D-Alanyl-D-alanine + proton + hydrogenphosphate in the cytoplasm. D-alanine--D-alanine ligase (EC 6.3.2.4), no gene assigned.
- N(omega)-(L-Arginino)succinate ⇌ L-arginine + Fumarate in the cytoplasm. Argininosuccinate Lyase (EC 4.3.2.1), encoded by ERR1022389.contigs.RAST.CDS.2455.
- L-aspartate + ATP + L-citrulline → AMP + N(omega)-(L-Arginino)succinate + proton + Diphosphate in the cytoplasm. Argininosuccinate Synthase (EC 6.3.4.5), encoded by ERR1022389.contigs.RAST.CDS.2594.
- L-aspartate + ATP + Ammonium → AMP + L-asparagine + proton + Diphosphate in the cytoplasm. asparagine synthetase (EC 6.3.1.1), encoded by ERR1022389.contigs.RAST.CDS.4470.
- L-asparagine + Water → L-aspartate + Ammonium in the cytoplasm. L-Asparagine Amidohydrolase / Cyanoamino Acid Metabolism / Nitrogen Metabolism Ec:3.5.1.1 Ec:3.5.1.38, encoded by ERR1022389.contigs.RAST.CDS.1091 or ERR1022389.contigs.RAST.CDS.136.
- 2-Oxoglutarate + L-aspartate ⇌ L-glutamate + Oxaloacetate in the cytoplasm. Aspartate Transaminase (EC 2.6.1.1), encoded by ERR1022389.contigs.RAST.CDS.2773 or ERR1022389.contigs.RAST.CDS.2845 or ERR1022389.contigs.RAST.CDS.1600 or ERR1022389.contigs.RAST.CDS.2772.

Genes: ERR1022389.contigs.RAST.CDS.2059, ERR1022389.contigs.RAST.CDS.2455, ERR1022389.contigs.RAST.CDS.2594, ERR1022389.contigs.RAST.CDS.4470, ERR1022389.contigs.RAST.CDS.2773, ERR1022389.contigs.RAST.CDS.2845, ERR1022389.contigs.RAST.CDS.1600, ERR1022389.contigs.RAST.CDS.2772, ERR1022389.contigs.RAST.CDS.1091, ERR1022389.contigs.RAST.CDS.136

Subsystem: Alanine and aspartate metabolism